L-phenylalanine biosynthesis in Myroides albus

Class: Amino-acid biosynthesis. Proteins placed by automatic annotation (unreviewed entries).

Sub-pathway: phenylpyruvate from prephenate
Step 1 of 1: prephenate dehydratase (EC 4.2.1.51). Genes: GJV76_10920 (A0A6I3LR27)
  prephenate + H(+) = 3-phenylpyruvate + CO2 + H2O [RHEA:21648]
